Organism: Viridibacillus JNUCC-6, genome GCF_015159555.1 (Bacilli); 7 of 37 orthologous groups of one pathway present.

- FlgN, Flagellar biosynthesis/type III secretory pathway chaperone FlgN (COG3418): JNUCC6_RS18270 (WP_193738461.1, 163 aa)
- MltE, Lytic murein transglycosylase or regulatory protein (may contain LysM/invasin domain), includes type III secretion system proteins IagB/IpgF/YsaH (COG0741): JNUCC6_RS18640 (WP_193738526.1, 262 aa)
- SctL, Flagellar biosynthesis/Type III secretion system stator protein FliH/YscL/OrgB/HrpE, SctL family (COG1317): JNUCC6_RS19950 (WP_227752003.1, 259 aa)
- SctN, Flagellar biosynthesis/Type III secretion system ATPase FliI/YscN/InvC/EscN, SctN family (COG1157): JNUCC6_RS19955 (WP_193741166.1, 441 aa)
- SctQ, Flagellar biosynthesis/Type III secretion system protein FliN/YscQ/SpaO/HrcQ, SctQ family (COG1886): JNUCC6_RS20005 (WP_193738721.1, 395 aa)
- YlqH, Type III secretion system substrate exporter, FlhB-like (COG2257): JNUCC6_RS19875 (WP_193738704.1, 95 aa)
- YopM, Type III secretion system effector YopM, contains leucine-rich repeats (COG4886): JNUCC6_RS05505 (WP_193740032.1, 283 aa), JNUCC6_RS07765 (WP_193740422.1, 1939 aa)
Not found in this genome: LcrH (COG6021), LcrQ (COG6030), SctA (COG6009), SctB (COG6010), SctD (COG6011), SctE (COG5613), SctF (COG6012), SctG (COG3126), SctI (COG6013), SctJ (COG4669), SctK (COG6014), SctO (COG6015), SctP (COG6016), SctR (COG4790), SctS (COG4794), SctT (COG4791), SctU (COG4792), SctV (COG4789), SctW (COG6017), SycN (COG6023), TyeA (COG6024), YopE (COG6025), YopH (COG5599), YopP (COG6026), YopR (COG6028), YopT (COG6029), YscB (COG6020), YscE (COG6019), YscG (COG6018), YscX (COG6022)

Pathway or system: Type III secretion system.
